One subsystem of EMBL GEMs Plautia stali symbiont, a genome-scale metabolic model of Plautia stali symbiont: 197 reactions and 21 genes (part 2 of 2).
The model file names no subsystems; reactions are grouped by the subsystem or pathway that their identifiers have in BiGG, VMH, KEGG or MetaCyc, so a group may be only a fragment of its pathway.

- 2-Acyl-sn-glycero-3-phosphoethanolamine (n-C18:0) + H2O → Sn-Glycero-3-phosphoethanolamine + H+ + Octadecanoate (n-C18:0) in the cytosol. Lysophospholipase L2 (2-acylglycerophosphoethanolamine, n-C18:0) (EC 3.1.1.5), encoded by WP_072216129.1.
- 2-Acyl-sn-glycero-3-phosphoethanolamine (n-C18:1) + H2O → Sn-Glycero-3-phosphoethanolamine + H+ + Octadecenoate (n-C18:1) in the cytosol. Lysophospholipase L2 (2-acylglycerophosphoethanolamine, n-C18:1), encoded by WP_072216129.1.
- 2-Acyl-sn-glycero-3-phosphoglycerol (n-C12:0) + H2O → Dodecanoate (n-C12:0) + Glycerophosphoglycerol + H+ in the cytosol. Lysophospholipase L2 (2-acylglycerophosphoglycerol, n-C12:0), encoded by WP_072216129.1.
- Glycerophosphoglycerol + H2O → Glycerol + Glycerol 3-phosphate + H+ in the cytosol. Glycerophosphodiester phosphodiesterase (Glycerophosphoglycerol) (EC 3.1.4.46), encoded by WP_010615894.1.
- 2-Acyl-sn-glycero-3-phosphoglycerol (n-C14:0) + H2O → Glycerophosphoglycerol + H+ + Tetradecanoate (n-C14:0) in the cytosol. Lysophospholipase L2 (2-acylglycerophosphoglycerol, n-C14:0), encoded by WP_072216129.1.
- 2-Acyl-sn-glycero-3-phosphoglycerol (n-C14:1) + H2O → Glycerophosphoglycerol + H+ + Tetradecenoate (n-C14:1) in the cytosol. Lysophospholipase L2 (2-acylglycerophosphoglycerol, n-C14:1), encoded by WP_072216129.1.
- 2-Acyl-sn-glycero-3-phosphoglycerol (n-C16:0) + H2O → Glycerophosphoglycerol + H+ + Hexadecanoate (n-C16:0) in the cytosol. Lysophospholipase L2 (2-acylglycerophosphoglycerol, n-C16:0), encoded by WP_072216129.1.
- 2-Acyl-sn-glycero-3-phosphoglycerol (n-C16:1) + H2O → Glycerophosphoglycerol + H+ + Hexadecenoate (n-C16:1) in the cytosol. Lysophospholipase L2 (2-acylglycerophosphoglycerol, n-C16:1), encoded by WP_072216129.1.
- 2-Acyl-sn-glycero-3-phosphoglycerol (n-C18:0) + H2O → Glycerophosphoglycerol + H+ + Octadecanoate (n-C18:0) in the cytosol. Lysophospholipase L2 (2-acylglycerophosphoglycerol, n-C18:0), encoded by WP_072216129.1.
- 2-Acyl-sn-glycero-3-phosphoglycerol (n-C18:1) + H2O → Glycerophosphoglycerol + H+ + Octadecenoate (n-C18:1) in the cytosol. Lysophospholipase L2 (2-acylglycerophosphoglycerol, n-C18:1), encoded by WP_072216129.1.
- H2O + Phosphatidylglycerophosphate (didodecanoyl, n-C12:0) → Phosphatidylglycerol (didodecanoyl, n-C12:0) + Phosphate in the periplasm. Phosphatidylglycerol phosphate phosphatase (periplasm, n-C14:0) (EC 3.1.3.27), encoded by WP_010617701.1 or WP_010618354.1.
- 2 Phosphatidylglycerol (didodecanoyl, n-C12:0) ⇌ Cardiolipin (tetradodecanoyl, n-C12:0) + Glycerol in the periplasm. Cardiolipin synthase (periplasmic, n-C12:0), encoded by WP_010617725.1.
- Cardiolipin (tetradodecanoyl, n-C12:0) + H2O → H+ + 1,2-didodecanoyl-sn-glycerol 3-phosphate + Phosphatidylglycerol (didodecanoyl, n-C12:0) in the periplasm. Cardiolipin hydrolase (periplasm, n-C12:0), no gene assigned.
- H2O + 1,2-didodecanoyl-sn-glycerol 3-phosphate → 2-dodecanoyl-sn-glycerol 3-phosphate + Dodecanoate (n-C12:0) in the periplasm. Phospholipase A1 (phosphatidate, n-C12:0) (periplasm) (EC 3.1.1.32), encoded by WP_010617093.1.
- H2O + 1,2-didodecanoyl-sn-glycerol 3-phosphate → 1-dodecanoyl-sn-glycerol 3-phosphate + Dodecanoate (n-C12:0) + H+ in the periplasm. Phospholipase A2 (phosphatidate, n-C12:0) (periplasm) (EC 3.1.1.4), encoded by WP_010617093.1.
- 1-dodecanoyl-sn-glycerol 3-phosphate + H2O → Dodecanoate (n-C12:0) + Glycerol 3-phosphate + H+ in the periplasm. Lysophospholipase L1 (2-acylglycerophosphotidate, n-C12:0) (periplasm) (EC 3.1.1.5), encoded by WP_022549299.1.
- H2O + Phosphatidylglycerol (didodecanoyl, n-C12:0) → 2-Acyl-sn-glycero-3-phosphoglycerol (n-C12:0) + Dodecanoate (n-C12:0) + H+ in the periplasm. Phospholipase A1 (phosphatidylglycerol, n-C12:0) (periplasm), encoded by WP_010617093.1.
- H2O + Phosphatidylglycerol (didodecanoyl, n-C12:0) → 1-Acyl-sn-glycero-3-phosphoglycerol (n-C12:0) + Dodecanoate (n-C12:0) + H+ in the periplasm. Phospholipase A2 (phosphatidylglycerol, n-C12:0) (periplasm), encoded by WP_010617093.1.
- 1-Acyl-sn-glycero-3-phosphoglycerol (n-C12:0) + H2O → Dodecanoate (n-C12:0) + Glycerophosphoglycerol + H+ in the periplasm. Lysophospholipase L1 (2-acylglycerophosphoglycerol, n-C12:0) (periplasm), encoded by WP_022549299.1.
- 2 Phosphatidylglycerol (ditetradecanoyl, n-C14:0) ⇌ Cardiolipin (tetratetradecanoyl, n-C14:0) + Glycerol in the periplasm. Cardiolipin synthase (periplasmic, n-C14:0), encoded by WP_010617725.1.
- Cardiolipin (tetratetradecanoyl, n-C14:0) + H2O → H+ + 1,2-ditetradecanoyl-sn-glycerol 3-phosphate + Phosphatidylglycerol (ditetradecanoyl, n-C14:0) in the periplasm. Cardiolipin hydrolase (periplasm, n-C14:0), no gene assigned.
- H2O + 1,2-ditetradecanoyl-sn-glycerol 3-phosphate → 2-tetradecanoyl-sn-glycerol 3-phosphate + Tetradecanoate (n-C14:0) in the periplasm. Phospholipase A1 (phosphatidate, n-C14:0) (periplasm) (EC 3.1.1.32), encoded by WP_010617093.1.
- H2O + 1,2-ditetradecanoyl-sn-glycerol 3-phosphate → 1-tetradecanoyl-sn-glycerol 3-phosphate + H+ + Tetradecanoate (n-C14:0) in the periplasm. Phospholipase A2 (phosphatidate, n-C14:0) (periplasm) (EC 3.1.1.4), encoded by WP_010617093.1.
- 1-tetradecanoyl-sn-glycerol 3-phosphate + H2O → Glycerol 3-phosphate + H+ + Tetradecanoate (n-C14:0) in the periplasm. Lysophospholipase L1 (2-acylglycerophosphotidate, n-C14:0) (periplasm) (EC 3.1.1.5), encoded by WP_022549299.1.
- H2O + Phosphatidylglycerol (ditetradecanoyl, n-C14:0) → 2-Acyl-sn-glycero-3-phosphoglycerol (n-C14:0) + H+ + Tetradecanoate (n-C14:0) in the periplasm. Phospholipase A1 (phosphatidylglycerol, n-C14:0) (periplasm), encoded by WP_010617093.1.
- H2O + Phosphatidylglycerol (ditetradecanoyl, n-C14:0) → 1-Acyl-sn-glycero-3-phosphoglycerol (n-C14:0) + H+ + Tetradecanoate (n-C14:0) in the periplasm. Phospholipase A2 (phosphatidylglycerol, n-C14:0) (periplasm), encoded by WP_010617093.1.
- 1-Acyl-sn-glycero-3-phosphoglycerol (n-C14:0) + H2O → Glycerophosphoglycerol + H+ + Tetradecanoate (n-C14:0) in the periplasm. Lysophospholipase L1 (2-acylglycerophosphoglycerol, n-C14:0) (periplasm), encoded by WP_022549299.1.
- 2 Phosphatidylglycerol (ditetradec-7-enoyl, n-C14:1) ⇌ Cardiolipin (tetratetradec-7-enoyl, n-C14:1) + Glycerol in the periplasm. Cardiolipin synthase (periplasmic, n-C14:1), encoded by WP_010617725.1.
- Cardiolipin (tetratetradec-7-enoyl, n-C14:1) + H2O → H+ + 1,2-ditetradec-7-enoyl-sn-glycerol 3-phosphate + Phosphatidylglycerol (ditetradec-7-enoyl, n-C14:1) in the periplasm. Cardiolipin hydrolase (periplasm, n-C14:1), no gene assigned.
- H2O + 1,2-ditetradec-7-enoyl-sn-glycerol 3-phosphate → 2-tetradec-7-enoyl-sn-glycerol 3-phosphate + Tetradecenoate (n-C14:1) in the periplasm. Phospholipase A1 (phosphatidate, n-C14:1) (periplasm) (EC 3.1.1.32), encoded by WP_010617093.1.
- H2O + 1,2-ditetradec-7-enoyl-sn-glycerol 3-phosphate → 1-tetradec-7-enoyl-sn-glycerol 3-phosphate + H+ + Tetradecenoate (n-C14:1) in the periplasm. Phospholipase A2 (phosphatidate, n-C14:1) (periplasm) (EC 3.1.1.4), encoded by WP_010617093.1.
- 1-tetradec-7-enoyl-sn-glycerol 3-phosphate + H2O → Glycerol 3-phosphate + H+ + Tetradecenoate (n-C14:1) in the periplasm. Lysophospholipase L1 (2-acylglycerophosphotidate, n-C14:1) (periplasm) (EC 3.1.1.5), encoded by WP_022549299.1.
- H2O + Phosphatidylglycerol (ditetradec-7-enoyl, n-C14:1) → 2-Acyl-sn-glycero-3-phosphoglycerol (n-C14:1) + H+ + Tetradecenoate (n-C14:1) in the periplasm. Phospholipase A1 (phosphatidylglycerol, n-C14:1) (periplasm), encoded by WP_010617093.1.
- H2O + Phosphatidylglycerol (ditetradec-7-enoyl, n-C14:1) → 1-Acyl-sn-glycero-3-phosphoglycerol (n-C14:1) + H+ + Tetradecenoate (n-C14:1) in the periplasm. Phospholipase A2 (phosphatidylglycerol, n-C14:1) (periplasm), encoded by WP_010617093.1.
- 1-Acyl-sn-glycero-3-phosphoglycerol (n-C14:1) + H2O → Glycerophosphoglycerol + H+ + Tetradecenoate (n-C14:1) in the periplasm. Lysophospholipase L1 (2-acylglycerophosphoglycerol, n-C14:1) (periplasm), encoded by WP_022549299.1.
- 2 Phosphatidylglycerol (dihexadecanoyl, n-C16:0) ⇌ Cardiolipin (tetrahexadecanoyl, n-C16:0) + Glycerol in the periplasm. Cardiolipin synthase (periplasmic, n-C16:0), encoded by WP_010617725.1.
- Cardiolipin (tetrahexadecanoyl, n-C16:0) + H2O → H+ + 1,2-dihexadecanoyl-sn-glycerol 3-phosphate + Phosphatidylglycerol (dihexadecanoyl, n-C16:0) in the periplasm. Cardiolipin hydrolase (periplasm, n-C16:0), no gene assigned.
- H2O + 1,2-dihexadecanoyl-sn-glycerol 3-phosphate → 2-hexadecanoyl-sn-glycerol 3-phosphate + Hexadecanoate (n-C16:0) in the periplasm. Phospholipase A1 (phosphatidate, n-C16:0) (periplasm) (EC 3.1.1.32), encoded by WP_010617093.1.
- H2O + 1,2-dihexadecanoyl-sn-glycerol 3-phosphate → 1-hexadecanoyl-sn-glycerol 3-phosphate + H+ + Hexadecanoate (n-C16:0) in the periplasm. Phospholipase A2 (phosphatidate, n-C16:0) (periplasm) (EC 3.1.1.4), encoded by WP_010617093.1.
- 1-hexadecanoyl-sn-glycerol 3-phosphate + H2O → Glycerol 3-phosphate + H+ + Hexadecanoate (n-C16:0) in the periplasm. Lysophospholipase L1 (2-acylglycerophosphotidate, n-C16:0) (periplasm) (EC 3.1.1.5), encoded by WP_022549299.1.
- H2O + Phosphatidylglycerol (dihexadecanoyl, n-C16:0) → 2-Acyl-sn-glycero-3-phosphoglycerol (n-C16:0) + H+ + Hexadecanoate (n-C16:0) in the periplasm. Phospholipase A1 (phosphatidylglycerol, n-C16:0) (periplasm), encoded by WP_010617093.1.
- H2O + Phosphatidylglycerol (dihexadecanoyl, n-C16:0) → 1-Acyl-sn-glycero-3-phosphoglycerol (n-C16:0) + H+ + Hexadecanoate (n-C16:0) in the periplasm. Phospholipase A2 (phosphatidylglycerol, n-C16:0) (periplasm), encoded by WP_010617093.1.
- 1-Acyl-sn-glycero-3-phosphoglycerol (n-C16:0) + H2O → Glycerophosphoglycerol + H+ + Hexadecanoate (n-C16:0) in the periplasm. Lysophospholipase L1 (2-acylglycerophosphoglycerol, n-C16:0) (periplasm), encoded by WP_022549299.1.
- 2 Phosphatidylglycerol (dihexadec-9-enoyl, n-C16:1) ⇌ Cardiolipin (tetrahexadec-9-enoyl, n-C16:1) + Glycerol in the periplasm. Cardiolipin synthase (periplasmic, n-C16:1), encoded by WP_010617725.1.
- Cardiolipin (tetrahexadec-9-enoyl, n-C16:1) + H2O → H+ + 1,2-dihexadec-9-enoyl-sn-glycerol 3-phosphate + Phosphatidylglycerol (dihexadec-9-enoyl, n-C16:1) in the periplasm. Cardiolipin hydrolase (periplasm, n-C16:1), no gene assigned.
- H2O + 1,2-dihexadec-9-enoyl-sn-glycerol 3-phosphate → 2-hexadec-9-enoyl-sn-glycerol 3-phosphate + Hexadecenoate (n-C16:1) in the periplasm. Phospholipase A1 (phosphatidate, n-C16:1) (periplasm), encoded by WP_010617093.1.
- H2O + 1,2-dihexadec-9-enoyl-sn-glycerol 3-phosphate → 1-hexadec-9-enoyl-sn-glycerol 3-phosphate + H+ + Hexadecenoate (n-C16:1) in the periplasm. Phospholipase A2 (phosphatidate, n-C16:1) (periplasm), encoded by WP_010617093.1.
- 1-hexadec-9-enoyl-sn-glycerol 3-phosphate + H2O → Glycerol 3-phosphate + H+ + Hexadecenoate (n-C16:1) in the periplasm. Lysophospholipase L1 (2-acylglycerophosphotidate, n-C16:1) (periplasm), encoded by WP_022549299.1.
- H2O + Phosphatidylglycerol (dihexadec-9-enoyl, n-C16:1) → 2-Acyl-sn-glycero-3-phosphoglycerol (n-C16:1) + H+ + Hexadecenoate (n-C16:1) in the periplasm. Phospholipase A1 (phosphatidylglycerol, n-C16:1) (periplasm), encoded by WP_010617093.1.
- H2O + Phosphatidylglycerol (dihexadec-9-enoyl, n-C16:1) → 1-Acyl-sn-glycero-3-phosphoglycerol (n-C16:1) + H+ + Hexadecenoate (n-C16:1) in the periplasm. Phospholipase A2 (phosphatidylglycerol, n-C16:1) (periplasm), encoded by WP_010617093.1.
- 1-Acyl-sn-glycero-3-phosphoglycerol (n-C16:1) + H2O → Glycerophosphoglycerol + H+ + Hexadecenoate (n-C16:1) in the periplasm. Lysophospholipase L1 (2-acylglycerophosphoglycerol, n-C16:1) (periplasm), encoded by WP_022549299.1.
- 2 Phosphatidylglycerol (dioctadecanoyl, n-C18:0) ⇌ Cardiolipin (tetraoctadecanoyl, n-C18:0) + Glycerol in the periplasm. Cardiolipin synthase (periplasmic, n-C18:0), encoded by WP_010617725.1.
- Cardiolipin (tetraoctadecanoyl, n-C18:0) + H2O → H+ + 1,2-dioctadecanoyl-sn-glycerol 3-phosphate + Phosphatidylglycerol (dioctadecanoyl, n-C18:0) in the periplasm. Cardiolipin hydrolase (periplasm, n-C18:0), no gene assigned.
- H2O + 1,2-dioctadecanoyl-sn-glycerol 3-phosphate → 2-octadecanoyl-sn-glycerol 3-phosphate + Octadecanoate (n-C18:0) in the periplasm. Phospholipase A1 (phosphatidate, n-C18:0) (periplasm) (EC 3.1.1.32), encoded by WP_010617093.1.
- H2O + 1,2-dioctadecanoyl-sn-glycerol 3-phosphate → 1-octadecanoyl-sn-glycerol 3-phosphate + H+ + Octadecanoate (n-C18:0) in the periplasm. Phospholipase A2 (phosphatidate, n-C18:0) (periplasm) (EC 3.1.1.4), encoded by WP_010617093.1.
- 1-octadecanoyl-sn-glycerol 3-phosphate + H2O → Glycerol 3-phosphate + H+ + Octadecanoate (n-C18:0) in the periplasm. Lysophospholipase L1 (2-acylglycerophosphotidate, n-C18:0) (periplasm) (EC 3.1.1.5), encoded by WP_022549299.1.
- H2O + Phosphatidylglycerol (dioctadecanoyl, n-C18:0) → 2-Acyl-sn-glycero-3-phosphoglycerol (n-C18:0) + H+ + Octadecanoate (n-C18:0) in the periplasm. Phospholipase A1 (phosphatidylglycerol, n-C18:0) (periplasm), encoded by WP_010617093.1.
- H2O + Phosphatidylglycerol (dioctadecanoyl, n-C18:0) → 1-Acyl-sn-glycero-3-phosphoglycerol (n-C18:0) + H+ + Octadecanoate (n-C18:0) in the periplasm. Phospholipase A2 (phosphatidylglycerol, n-C18:0) (periplasm), encoded by WP_010617093.1.
- 1-Acyl-sn-glycero-3-phosphoglycerol (n-C18:0) + H2O → Glycerophosphoglycerol + H+ + Octadecanoate (n-C18:0) in the periplasm. Lysophospholipase L1 (2-acylglycerophosphoglycerol, n-C18:0) (periplasm), encoded by WP_022549299.1.
- 2 Phosphatidylglycerol (dioctadec-11-enoyl, n-C18:1) ⇌ Cardiolipin (tetraoctadec-11-enoyl, n-C18:1) + Glycerol in the periplasm. Cardiolipin synthase (periplasmic, n-C18:1), encoded by WP_010617725.1.
- Cardiolipin (tetraoctadec-11-enoyl, n-C18:1) + H2O → H+ + 1,2-dioctadec-11-enoyl-sn-glycerol 3-phosphate + Phosphatidylglycerol (dioctadec-11-enoyl, n-C18:1) in the periplasm. Cardiolipin hydrolase (periplasm, n-C18:1), no gene assigned.
- H2O + 1,2-dioctadec-11-enoyl-sn-glycerol 3-phosphate → 2-octadec-11-enoyl-sn-glycerol 3-phosphate + Octadecenoate (n-C18:1) in the periplasm. Phospholipase A1 (phosphatidate, n-C18:1) (periplasm), encoded by WP_010617093.1.
- H2O + 1,2-dioctadec-11-enoyl-sn-glycerol 3-phosphate → 1-octadec-11-enoyl-sn-glycerol 3-phosphate + H+ + Octadecenoate (n-C18:1) in the periplasm. Phospholipase A2 (phosphatidate, n-C18:1) (periplasm), encoded by WP_010617093.1.
- 1-octadec-11-enoyl-sn-glycerol 3-phosphate + H2O → Glycerol 3-phosphate + H+ + Octadecenoate (n-C18:1) in the periplasm. Lysophospholipase L1 (2-acylglycerophosphotidate, n-C18:1) (periplasm), encoded by WP_022549299.1.
- H2O + Phosphatidylglycerol (dioctadec-11-enoyl, n-C18:1) → 2-Acyl-sn-glycero-3-phosphoglycerol (n-C18:1) + H+ + Octadecenoate (n-C18:1) in the periplasm. Phospholipase A1 (phosphatidylglycerol, n-C18:1) (periplasm), encoded by WP_010617093.1.
- H2O + Phosphatidylglycerol (dioctadec-11-enoyl, n-C18:1) → 1-Acyl-sn-glycero-3-phosphoglycerol (n-C18:1) + H+ + Octadecenoate (n-C18:1) in the periplasm. Phospholipase A2 (phosphatidylglycerol, n-C18:1) (periplasm), encoded by WP_010617093.1.
- 1-Acyl-sn-glycero-3-phosphoglycerol (n-C18:1) + H2O → Glycerophosphoglycerol + H+ + Octadecenoate (n-C18:1) in the periplasm. Lysophospholipase L1 (2-acylglycerophosphoglycerol, n-C18:1) (periplasm), encoded by WP_022549299.1.
- H2O + Phosphatidylglycerophosphate (ditetradecanoyl, n-C14:0) → Phosphatidylglycerol (ditetradecanoyl, n-C14:0) + Phosphate in the periplasm. Phosphatidylglycerol phosphate phosphatase (periplasm, n-C14:0), encoded by WP_010617701.1 or WP_010618354.1.
- H2O + Phosphatidylglycerophosphate (ditetradec-7-enoyl, n-C14:1) → Phosphatidylglycerol (ditetradec-7-enoyl, n-C14:1) + Phosphate in the periplasm. Phosphatidylglycerol phosphate phosphatase (periplasm, n-C14:1), encoded by WP_010617701.1 or WP_010618354.1.
- H2O + Phosphatidylglycerophosphate (dihexadecanoyl, n-C16:0) → Phosphatidylglycerol (dihexadecanoyl, n-C16:0) + Phosphate in the periplasm. Phosphatidylglycerol phosphate phosphatase (periplasm, n-C16:0) (EC 3.1.3.27), encoded by WP_010617701.1 or WP_010618354.1.
- H2O + Phosphatidylglycerophosphate (dihexadec-9-enoyl, n-C16:1) → Phosphatidylglycerol (dihexadec-9-enoyl, n-C16:1) + Phosphate in the periplasm. Phosphatidylglycerol phosphate phosphatase (periplasm, n-C16:1) (EC 3.1.3.27), encoded by WP_010617701.1 or WP_010618354.1.
- H2O + Phosphatidylglycerophosphate (dioctadecanoyl, n-C18:0) → Phosphatidylglycerol (dioctadecanoyl, n-C18:0) + Phosphate in the periplasm. Phosphatidylglycerol phosphate phosphatase (periplasm, n-C18:0) (EC 3.1.3.27), encoded by WP_010617701.1 or WP_010618354.1.
- H2O + Phosphatidylglycerophosphate (dioctadec-11-enoyl, n-C18:1) → Phosphatidylglycerol (dioctadec-11-enoyl, n-C18:1) + Phosphate in the periplasm. Phosphatidylglycerol phosphate phosphatase (periplasm, n-C18:1) (EC 3.1.3.27), encoded by WP_010617701.1 or WP_010618354.1.
- H2O + Phosphatidylethanolamine (didodecanoyl, n-C12:0) → 2-Acyl-sn-glycero-3-phosphoethanolamine (n-C12:0) + Dodecanoate (n-C12:0) + H+ in the periplasm. Phospholipase A1 (phosphatidylethanolamine, n-C12:0) (periplasm), encoded by WP_010617093.1.
- H2O + Phosphatidylethanolamine (ditetradecanoyl, n-C14:0) → 2-Acyl-sn-glycero-3-phosphoethanolamine (n-C14:0) + H+ + Tetradecanoate (n-C14:0) in the periplasm. Phospholipase A1 (phosphatidylethanolamine, n-C14:0) (periplasm), encoded by WP_010617093.1.
- H2O + Phosphatidylethanolamine (ditetradec-7-enoyl, n-C14:1) → 2-Acyl-sn-glycero-3-phosphoethanolamine (n-C14:1) + H+ + Tetradecenoate (n-C14:1) in the periplasm. Phospholipase A1 (phosphatidylethanolamine, n-C14:1) (periplasm), encoded by WP_010617093.1.
- H2O + Phosphatidylethanolamine (dihexadecanoyl, n-C16:0) → 2-Acyl-sn-glycero-3-phosphoethanolamine (n-C16:0) + H+ + Hexadecanoate (n-C16:0) in the periplasm. Phospholipase A1 (phosphatidylethanolamine, n-C16:0) (periplasm) (EC 3.1.1.32), encoded by WP_010617093.1.
- H2O + Phosphatidylethanolamine (dihexadec-9enoyl, n-C16:1) → 2-Acyl-sn-glycero-3-phosphoethanolamine (n-C16:1) + H+ + Hexadecenoate (n-C16:1) in the periplasm. Phospholipase A1 (phosphatidylethanolamine, n-C16:1) (periplasm), encoded by WP_010617093.1.
- H2O + Phosphatidylethanolamine (dioctadecanoyl, n-C18:0) → 2-Acyl-sn-glycero-3-phosphoethanolamine (n-C18:0) + H+ + Octadecanoate (n-C18:0) in the periplasm. Phospholipase A1 (phosphatidylethanolamine, n-C18:0) (periplasm) (EC 3.1.1.32), encoded by WP_010617093.1.
- H2O + Phosphatidylethanolamine (dioctadec-11-enoyl, n-C18:1) → 2-Acyl-sn-glycero-3-phosphoethanolamine (n-C18:1) + H+ + Octadecenoate (n-C18:1) in the periplasm. Phospholipase A1 (phosphatidylethanolamine, n-C18:1) (periplasm), encoded by WP_010617093.1.
- H2O + Phosphatidylethanolamine (didodecanoyl, n-C12:0) → 1-Acyl-sn-glycero-3-phosphoethanolamine (n-C12:0) + Dodecanoate (n-C12:0) + H+ in the periplasm. Phospholipase A2 (phosphatidylethanolamine, n-C12:0) (periplasm), encoded by WP_010617093.1.
- 1-Acyl-sn-glycero-3-phosphoethanolamine (n-C12:0) + H2O → Dodecanoate (n-C12:0) + Sn-Glycero-3-phosphoethanolamine + H+ in the periplasm. Lysophospholipase L1 (2-acylglycerophosphoethanolamine, n-C12:0) (periplasm), encoded by WP_022549299.1.
- H2O + Phosphatidylethanolamine (ditetradecanoyl, n-C14:0) → 1-Acyl-sn-glycero-3-phosphoethanolamine (n-C14:0) + H+ + Tetradecanoate (n-C14:0) in the periplasm. Phospholipase A2 (phosphatidylethanolamine, n-C14:0) (periplasm), encoded by WP_010617093.1.
- 1-Acyl-sn-glycero-3-phosphoethanolamine (n-C14:0) + H2O → Sn-Glycero-3-phosphoethanolamine + H+ + Tetradecanoate (n-C14:0) in the periplasm. Lysophospholipase L1 (2-acylglycerophosphoethanolamine, n-C14:0) (periplasm), encoded by WP_022549299.1.
- H2O + Phosphatidylethanolamine (ditetradec-7-enoyl, n-C14:1) → 1-Acyl-sn-glycero-3-phosphoethanolamine (n-C14:1) + H+ + Tetradecenoate (n-C14:1) in the periplasm. Phospholipase A2 (phosphatidylethanolamine, n-C14:1) (periplasm), encoded by WP_010617093.1.
- 1-Acyl-sn-glycero-3-phosphoethanolamine (n-C14:1) + H2O → Sn-Glycero-3-phosphoethanolamine + H+ + Tetradecenoate (n-C14:1) in the periplasm. Lysophospholipase L1 (2-acylglycerophosphoethanolamine, n-C14:1) (periplasm), encoded by WP_022549299.1.
- H2O + Phosphatidylethanolamine (dihexadecanoyl, n-C16:0) → 1-Acyl-sn-glycero-3-phosphoethanolamine (n-C16:0) + H+ + Hexadecanoate (n-C16:0) in the periplasm. Phospholipase A2 (phosphatidylethanolamine, n-C16:0) (periplasm), encoded by WP_010617093.1.
- 1-Acyl-sn-glycero-3-phosphoethanolamine (n-C16:0) + H2O → Sn-Glycero-3-phosphoethanolamine + H+ + Hexadecanoate (n-C16:0) in the periplasm. Lysophospholipase L1 (2-acylglycerophosphoethanolamine, n-C16:0) (periplasm), encoded by WP_022549299.1.
- H2O + Phosphatidylethanolamine (dihexadec-9enoyl, n-C16:1) → 1-Acyl-sn-glycero-3-phosphoethanolamine (n-C16:1) + H+ + Hexadecenoate (n-C16:1) in the periplasm. Phospholipase A2 (phosphatidylethanolamine, n-C16:1) (periplasm), encoded by WP_010617093.1.
- 1-Acyl-sn-glycero-3-phosphoethanolamine (n-C16:1) + H2O → Sn-Glycero-3-phosphoethanolamine + H+ + Hexadecenoate (n-C16:1) in the periplasm. Lysophospholipase L1 (2-acylglycerophosphoethanolamine, n-C16:1) (periplasm), encoded by WP_022549299.1.
- H2O + Phosphatidylethanolamine (dioctadecanoyl, n-C18:0) → 1-Acyl-sn-glycero-3-phosphoethanolamine (n-C18:0) + H+ + Octadecanoate (n-C18:0) in the periplasm. Phospholipase A2 (phosphatidylethanolamine, n-C18:0) (periplasm), encoded by WP_010617093.1.
- 1-Acyl-sn-glycero-3-phosphoethanolamine (n-C18:0) + H2O → Sn-Glycero-3-phosphoethanolamine + H+ + Octadecanoate (n-C18:0) in the periplasm. Lysophospholipase L1 (2-acylglycerophosphoethanolamine, n-C18:0) (periplasm), encoded by WP_022549299.1.
- H2O + Phosphatidylethanolamine (dioctadec-11-enoyl, n-C18:1) → 1-Acyl-sn-glycero-3-phosphoethanolamine (n-C18:1) + H+ + Octadecenoate (n-C18:1) in the periplasm. Phospholipase A2 (phosphatidylethanolamine, n-C18:1) (periplasm), encoded by WP_010617093.1.
- 1-Acyl-sn-glycero-3-phosphoethanolamine (n-C18:1) + H2O → Sn-Glycero-3-phosphoethanolamine + H+ + Octadecenoate (n-C18:1) in the periplasm. Lysophospholipase L1 (2-acylglycerophosphoethanolamine, n-C18:1) (periplasm), encoded by WP_022549299.1.

Subsystem: Glycerophospholipid metabolism